A pathway in Bos taurus.

Steps of the pathway:
- KL leads to OMIM:617994 Tumoral calcinosis, hyperphosphatemic, familial, 3 (dashed line)
- KL is converted to KLOTHO deficiency
- KLOTHO deficiency stimulates FGF23 [nucleus]
- FGF23 [nucleus] leads to OMIM:617993 Tumoral calcinosis, hyperphosphatemic, familial, 2; OMIM:193100 Hypophosphatemic rickets, autosomal dominant (dashed line)
- FGF23 [nucleus] is converted to FGF23 signaling [osteoblast]
- FGF23 signaling [osteoblast] inhibits CYP27B1
- FGF23 signaling [osteoblast] is converted to CYP24A1
- FGF23 signaling [osteoblast] is converted to FGFR3 [osteoblast]
- FGF23 signaling [osteoblast] is converted to FGFR2 [osteoblast]
- FGF23 signaling [osteoblast] inhibits PTH [thyroid gland] + CYP24A1 [systemic circulation] (this step inhibits SLC34A3 [kidney]; this step inhibits CYP27B1 [systemic circulation]; this step inhibits SLC34A1 [kidney])
- CYP27B1 leads to OMIM:264700 Vitamin D hydroxylation-deficient rickets, Type 1A (dashed line)
- CYP27B1 is converted to Locally produced calcitrol [osteoblast]
- Locally produced calcitrol [osteoblast] inhibits Pyrophosphate [osteoblast]
- Locally produced calcitrol [osteoblast] is converted to CDKN1A [osteoblast]
- Locally produced calcitrol [osteoblast] inhibits CCND1 [osteoblast]
- Locally produced calcitrol [osteoblast] inhibits SPP1 [osteoblast]
- Pyrophosphate [osteoblast] inhibits Phosphate liberated from pyrophosphate [osteoblast]
- Pyrophosphate [osteoblast] inhibits Hydroxyapatite formation [osteoblast]
- Phosphate liberated from pyrophosphate [osteoblast] inhibits Osteomalacia [osteoblast]
- Hydroxyapatite formation [osteoblast] inhibits Osteomalacia [osteoblast]
- Hydroxyapatite formation [osteoblast] inhibits Rickets [osteoblast]
- CDKN1A [osteoblast] inhibits Rickets [osteoblast]
- CCND1 [osteoblast] is converted to Rickets [osteoblast]
- SPP1 [osteoblast] is converted to pASARM [osteoblast]
- pASARM [osteoblast] is converted to Hydroxyapatite formation [osteoblast]
- CYP24A1 inhibits Locally produced calcitrol [osteoblast]
- FGFR3 [osteoblast] leads to OMIM:146000 Hypochondroplasia; OMIM:610474 Camptodactyly, tall stature, and hearing loss syndrome; OMIM:187601 Thanatophoric dysplasia, type II; OMIM:616482 Achondroplasia, severe, with developmental delay and acanthosis nigricans; OMIM:602849 Muenke syndrome; OMIM:100800 Achondroplasia; OMIM:187600 Thanatophoric dysplasia, type I; OMIM:612247 Crouzon syndrome with acanthosis nigricans (dashed line)
- FGFR3 [osteoblast] inhibits ALPL [osteoblast]
- ALPL [osteoblast] inhibits Pyrophosphate [osteoblast]
- ALPL [osteoblast] leads to OMIM:146300 Hypophosphatasia, adult; OMIM:241500 Hypophosphatasia, infantile (dashed line)
- FGFR2 [osteoblast] inhibits ALPL [osteoblast]
- FGFR2 [osteoblast] leads to OMIM:123790 Beare-Stevenson cutis gyrata syndrome; OMIM:101200 Apert syndrome; OMIM:149730 Lacrimoauriculodentodigital syndrome; OMIM:101600 Pfeiffer syndrome; OMIM:614592 Bent bone dysplasia syndrome; OMIM:123500 Crouzon syndrome (dashed line)
- PTH [thyroid gland] is converted to Calcitrol [systemic circulation]
- Calcitrol [systemic circulation] is converted to Phosphate absorption [gastro-intestinal tract]
- Phosphate absorption [gastro-intestinal tract] inhibits Hypophosphataemia [systemic circulation]
- Hypophosphataemia [systemic circulation] inhibits Chondrocyte differentiation [systemic circulation]
- Hypophosphataemia [systemic circulation] inhibits Hydroxyapatite [systemic circulation]
- Chondrocyte differentiation [systemic circulation] inhibits Rickets [osteoblast]
- Hydroxyapatite [systemic circulation] inhibits Rickets [osteoblast]
- Hydroxyapatite [systemic circulation] inhibits Malacia [systemic circulation]
- Phosphorous stimulates ROS1 [osteoblast]
- ROS1 [osteoblast] stimulates FGF23 [nucleus]
- Iron deficiency stimulates Stabilization of nuclear HIF1A [osteoblast]
- Stabilization of nuclear HIF1A [osteoblast] stimulates FGF23 [nucleus]
- PHEX [osteoblast] leads to OMIM:307800 Hypophosphatemic rickets, X-linked dominant (dashed line)
- PHEX [osteoblast] is converted to DMP1:PHEX complex
- DMP1:PHEX complex inhibits FGF23 [nucleus]
- DMP1:PHEX complex is converted to Proprotein convertases [osteoblast]
- Proprotein convertases [osteoblast] catalyses FGF23 degradation [osteoblast]
- DMP1 [osteoblast] leads to OMIM:241520 Hypophosphatemic rickets, autosomal recessive, 1 (dashed line)
- DMP1 [osteoblast] is converted to DMP1:PHEX complex
- Activated renin angiotensin system stimulates FGF23 [nucleus]
- ENPP1 [osteoblast] leads to OMIM:613312 Hypophosphatemic rickets, autosomal recessive, 2 (dashed line)
- ENPP1 [osteoblast] inhibits FGF23 [nucleus]
- 25-Hydroxyvitamin D is converted to Calcitrol (catalysed by CYP27B1)
- Calcitrol stimulates Actin skeleton reorganization [osteoblast]
- Calcitrol stimulates (NFKB2, NFKB1)
- Actin skeleton reorganization [osteoblast] stimulates FGF23 [nucleus]
- (NFKB2, NFKB1) stimulates (ORAI1, CYP11B2)
- (ORAI1, CYP11B2) stimulates FGF23 [nucleus]
- FAM20C [osteoblast] inhibits FGF23 [nucleus]
- FAM20C [osteoblast] is converted to Proprotein convertases [osteoblast]
- FAM20C [osteoblast] leads to OMIM:259775 Raine syndrome [osteoblast] (dashed line)
- Ca²⁺ stimulates FGF23 [nucleus]
- GALNT3 [osteoblast] inhibits FGF23 degradation [osteoblast]
- GALNT3 [osteoblast] leads to OMIM:211900 Tumoral calcinosis, hyperphosphatemic, familial, 1 [osteoblast] (dashed line)
- CYP27B1 [systemic circulation] leads to OMIM:264700 Vitamin D hydroxylation-deficient rickets, Type 1A (dashed line)
- CYP27B1 [systemic circulation] is converted to Calcitrol [systemic circulation]
- CYP24A1 [systemic circulation] inhibits Calcitrol [systemic circulation]
- SLC34A1 [kidney] inhibits Phosphate loss [systemic circulation]
- Phosphate loss [systemic circulation] is converted to Hypophosphataemia [systemic circulation]
- SLC34A3 [kidney] inhibits Phosphate loss [systemic circulation]
- SLC34A3 [kidney] leads to OMIM:241530 Hypophosphatemic rickets with hypercalciuria, hereditary [systemic circulation] (dashed line)

Gene products (23): FGFR3, DMP1, ROS1, ORAI1, CYP11B2, FAM20C, PHEX, KL, PTH, CCND1, GALNT3, NFKB2, ALPL, FGF23, SPP1, CYP27B1, SLC34A1, NFKB1, CDKN1A, ENPP1, CYP24A1, FGFR2, SLC34A3

Small molecules: Ca²⁺ (CHEBI:29108), 25-Hydroxyvitamin D (CHEBI:86319), Phosphorous (CHEBI:30207), Pyrophosphate (CHEBI:29888)

Pathway name: FGF23 signaling in hypophosphatemic rickets and related disorders
Organism: Bos taurus. WikiPathways WP4790.
This pathway was inferred from Homo sapiens pathway WP4790.gpml (WP4790_r140103) with a 96.0% conversion rate.
Classified as: altered fibroblast growth factor 23 signaling pathway; osteoblast; Crouzon syndrome; childhood hypophosphatasia; rickets; Pfeiffer syndrome; X-linked dominant hypophosphatemic rickets; adult hypophosphatasia; Muenke Syndrome; achondroplasia; hypochondroplasia

Hypophosphatemic rickets refers to a group of rare genetic disorders characterised by  clinical and radiographical features similar to rickets but caused by abnormalities in phosphate metabolism. The most common form, X-linked hypophosphatemic rickets (XLH), is caused by inactivating mutations in the PHEX gene, which encodes the phosphate-regulating neutral endopeptidase PHEX.  Patients with XLH have elevated levels of fibroblast growth factor 23 (FGF23), which is thought to mediate many of the clinical manifestations of the disease. Elevated FGF23 levels have also been observed in other hypophosphatemic disorders, yet the role of FGF23 in the pathophysiology of these disorders is incompletely understood. This pathway illustrates hypophosphatemic and autocrine/paracrine molecular pathways that have been proposed to link FGF23 to the bone abnormalities observed in XLH and related disorders. For further details, see Beck-Nielsen et al.

Diagram labels: Osteoblast; Gastro-intestinal tract; Thyroid gland; Systemic circulation; Kidney
References:
- Beck-Nielsen SS et al. (2019) FGF23 and its role in X-linked hypophosphatemia-related morbidity. Orphanet J Rare Dis. PMID 30808384